# RNA biosynthesis > organelle machinery > RNA polymerase activities > plastid-encoded RNA polymerase (PEP) complex > regulatory co-factor components > component TAC7

Organism: Vaccinium macrocarpon
Source: MapMan bin assignment (PLAZA 5.0)

Genes assigned to this bin (1):
- vmacro06396

Identifier: 15.6.1.2.3.2
Parent bin: RNA biosynthesis > organelle machinery > RNA polymerase activities > plastid-encoded RNA polymerase (PEP) complex > regulatory co-factor components
